Aeromonas_bestiarum_S11_bc11__testmultiplegenomes_RAST_fbamodel_SEED_model (TheMEMOLab/SalmonMicrobialGenomeAtlas_SMGA): Nitrogen metabolism
Organism: Aeromonas bestiarum
7 reactions and 10 genes.
The model file names no subsystems; reactions are grouped by the subsystem or pathway that their identifiers have in BiGG, VMH, KEGG or MetaCyc, so a group may be only a fragment of its pathway.

1. nitrous oxide NAD plus oxidoreductase, EC 1.7.1.14
   NADH + H+ + 2 NO => H2O + NAD + Nitrous oxide  (cytosol_0)
   Genes: Aeromonas_bestiarum_S11_bc11__testmultiplegenomes.RAST.CDS.325

2. carbonate hydro lyase carbon dioxide forming, EC 4.2.1.1
   H+ + H2CO3 <=> H2O + CO2  (cytosol_0)
   Genes: Aeromonas_bestiarum_S11_bc11__testmultiplegenomes.RAST.CDS.62 or Aeromonas_bestiarum_S11_bc11__testmultiplegenomes.RAST.CDS.3957

3. ammonia:ferricytochrome-c oxidoreductase, EC 1.7.2.2
   2 H2O + NH3 + 6 Cytochrome c3+ <=> 8 H+ + Nitrite + 6 Cytochrome c2+  (cytosol_0)
   Genes: Aeromonas_bestiarum_S11_bc11__testmultiplegenomes.RAST.CDS.2750

4. ammonium-hydroxide:NADP+ oxidoreductase, EC 1.6.6.-, 1.7.1.15, 1.7.1.4
   3 NADH + 5 H+ + Nitrite => 2 H2O + 3 NAD + NH3  (cytosol_0)
   Genes: (Aeromonas_bestiarum_S11_bc11__testmultiplegenomes.RAST.CDS.3961 or Aeromonas_bestiarum_S11_bc11__testmultiplegenomes.RAST.CDS.575) and Aeromonas_bestiarum_S11_bc11__testmultiplegenomes.RAST.CDS.3967 and (Aeromonas_bestiarum_S11_bc11__testmultiplegenomes.RAST.CDS.574 or Aeromonas_bestiarum_S11_bc11__testmultiplegenomes.RAST.CDS.3960)

5. Nitrite reductase NADPH, EC 1.7.1.4
   3 NADPH + 5 H+ + Nitrite => 2 H2O + 3 NADP + NH3  (cytosol_0)
   Genes: (Aeromonas_bestiarum_S11_bc11__testmultiplegenomes.RAST.CDS.574 or Aeromonas_bestiarum_S11_bc11__testmultiplegenomes.RAST.CDS.3960) or (Aeromonas_bestiarum_S11_bc11__testmultiplegenomes.RAST.CDS.575 or Aeromonas_bestiarum_S11_bc11__testmultiplegenomes.RAST.CDS.3961)

6. carbamate hydro-lyase, EC 3.5.1.110, 4.2.1.104
   2 H+ + Carbamate => CO2 + NH3  (cytosol_0)
   Genes: unknown gene

7. ammonia NAD plus oxidoreductase, EC 1.7.1.10, 1.7.99.1
   H2O + NAD + NH3 <=> NADH + 2 H+ + Hydroxylamine  (cytosol_0)
   Genes: Aeromonas_bestiarum_S11_bc11__testmultiplegenomes.RAST.CDS.3750

Genes: Aeromonas_bestiarum_S11_bc11__testmultiplegenomes.RAST.CDS.325, Aeromonas_bestiarum_S11_bc11__testmultiplegenomes.RAST.CDS.3961, Aeromonas_bestiarum_S11_bc11__testmultiplegenomes.RAST.CDS.575, Aeromonas_bestiarum_S11_bc11__testmultiplegenomes.RAST.CDS.3967, Aeromonas_bestiarum_S11_bc11__testmultiplegenomes.RAST.CDS.574, Aeromonas_bestiarum_S11_bc11__testmultiplegenomes.RAST.CDS.3960, Aeromonas_bestiarum_S11_bc11__testmultiplegenomes.RAST.CDS.62, Aeromonas_bestiarum_S11_bc11__testmultiplegenomes.RAST.CDS.3957, Aeromonas_bestiarum_S11_bc11__testmultiplegenomes.RAST.CDS.2750, Aeromonas_bestiarum_S11_bc11__testmultiplegenomes.RAST.CDS.3750